Pathway: Glycerophospholipid metabolism - Faucicola osloensis
KEGG pathway mos00564
Organism: Faucicola osloensis (Prokaryotes > Bacteria > other Gammaproteobacteria > Faucicola)
The steps and any description are KEGG's general ones. This genome's genes are matched to them by orthology.
Class: Metabolism > Lipid metabolism

[Phosphatidylethanolamine (PE) biosynthesis, PA => PS => PE (module M00093, complete in this genome)]
1) Phosphatidate => CDP-diacylglycerol. CTP + Phosphatidate <=> Diphosphate + CDP-diacylglycerol (R01799, EC 2.7.7.41). Catalysed by phosphatidate cytidylyltransferase: AXE82_00665.
2) CDP-diacylglycerol => Phosphatidylserine. CDP-diacylglycerol + L-Serine <=> CMP + Phosphatidylserine (R01800, EC 2.7.8.8). Catalysed by CDP-diacylglycerol---serine O-phosphatidyltransferase: AXE82_01365.
3) Phosphatidylserine => Phosphatidylethanolamine. Phosphatidylserine <=> Phosphatidylethanolamine + CO2 (R02055, EC 4.1.1.65). Catalysed by phosphatidylserine decarboxylase: AXE82_08405.

[Further reactions]
* 1,2-Diacyl-sn-glycerol => Phosphatidate. ATP + 1,2-Diacyl-sn-glycerol <=> ADP + Phosphatidate (R02240, EC 2.7.1.107). Catalysed by diacylglycerol kinase (ATP): AXE82_05375.
* Phosphatidylcholine => 1-Acyl-sn-glycero-3-phosphocholine. Phosphatidylcholine + H2O <=> 1-Acyl-sn-glycero-3-phosphocholine + Fatty acid (R01315, EC 3.1.1.4). Catalysed by phospholipase A1/A2: AXE82_03585.
* Phosphatidylcholine => 2-Acyl-sn-glycero-3-phosphocholine. Phosphatidylcholine + H2O <=> 2-Acyl-sn-glycero-3-phosphocholine + Fatty acid (R01316, EC 3.1.1.32). Catalysed by phospholipase A1/A2: AXE82_03585.
* sn-Glycero-3-phosphocholine => sn-Glycerol 3-phosphate + Choline. sn-Glycero-3-phosphocholine + H2O <=> Choline + sn-Glycerol 3-phosphate (R01030, EC 3.1.4.46). Catalysed by glycerophosphoryl diester phosphodiesterase: AXE82_00930.
* sn-Glycerol 3-phosphate <=> Glycerone phosphate. sn-Glycerol 3-phosphate + NAD+ <=> Glycerone phosphate + NADH + H+ (R00842, EC 1.1.1.94). Catalysed by glycerol-3-phosphate dehydrogenase (NAD(P)+): AXE82_00445.
* sn-Glycerol 3-phosphate <=> Glycerone phosphate. sn-Glycerol 3-phosphate + NADP+ <=> Glycerone phosphate + NADPH + H+ (R00844, EC 1.1.1.94). Catalysed by glycerol-3-phosphate dehydrogenase (NAD(P)+): AXE82_00445.
* sn-Glycerol 3-phosphate => 1-Acyl-sn-glycerol 3-phosphate. sn-Glycerol 3-phosphate + Acyl-CoA <=> 1-Acyl-sn-glycerol 3-phosphate + CoA (R00851, EC 2.3.1.15). Catalysed by glycerol-3-phosphate O-acyltransferase: AXE82_06695.
* Phosphatidylserine => 2-Acyl-sn-glycero-3-phosphoserine. Phosphatidylserine + H2O <=> 2-Acyl-sn-glycero-3-phosphoserine + Fatty acid (R04034, EC 3.1.1.32). Catalysed by phospholipase A1/A2: AXE82_03585.
* Ethanolamine <=> Acetaldehyde. Ethanolamine <=> Acetaldehyde + Ammonia (R00749, EC 4.3.1.7). Catalysed by ethanolamine ammonia-lyase large subunit: AXE82_11565; ethanolamine ammonia-lyase small subunit: AXE82_11570.
* Phosphatidylethanolamine => 1-Acyl-sn-glycero-3-phosphoethanolamine. Phosphatidylethanolamine + H2O <=> 1-Acyl-sn-glycero-3-phosphoethanolamine + Fatty acid (R02053, EC 3.1.1.4). Catalysed by phospholipase A1/A2: AXE82_03585.
* sn-Glycero-3-phosphoethanolamine => Ethanolamine + sn-Glycerol 3-phosphate. sn-Glycero-3-phosphoethanolamine + H2O <=> Ethanolamine + sn-Glycerol 3-phosphate (R01470, EC 3.1.4.46). Catalysed by glycerophosphoryl diester phosphodiesterase: AXE82_00930.
* Phosphatidylethanolamine => 2-Acyl-sn-glycero-3-phosphoethanolamine. Phosphatidylethanolamine + H2O <=> 2-Acyl-sn-glycero-3-phosphoethanolamine + Fatty acid (R02054, EC 3.1.1.32). Catalysed by phospholipase A1/A2: AXE82_03585.
* CDP-diacylglycerol => Phosphatidylglycerophosphate. CDP-diacylglycerol + sn-Glycerol 3-phosphate <=> CMP + Phosphatidylglycerophosphate (R01801, EC 2.7.8.5). Catalysed by CDP-diacylglycerol---glycerol-3-phosphate 3-phosphatidyltransferase: AXE82_06565.
* Phosphatidylglycerophosphate => Phosphatidylglycerol. Phosphatidylglycerophosphate + H2O <=> Phosphatidylglycerol + Orthophosphate (R02029, EC 3.1.3.27). Catalysed by phosphatidylglycerophosphatase A: AXE82_08275.
* Phosphatidylglycerol => Cardiolipin. 2 Phosphatidylglycerol <=> Cardiolipin + Glycerol (R07390, EC 2.7.8.-). Catalysed by cardiolipin synthase A/B: AXE82_05115.
* Phosphatidylglycerol => Cardiolipin. Phosphatidylglycerol + Phosphatidylethanolamine <=> Cardiolipin + Ethanolamine (R11062, EC 2.7.8.-). Catalysed by cardiolipin synthase C: AXE82_03145.

[Modules complete in this genome]
* Phosphatidylethanolamine (PE) biosynthesis, PA => PS => PE (M00093)
